AGORA2 Paeniclostridium sordellii JGS6956: Arginine and proline metabolism
Organism: Paeniclostridium sordellii JGS6956
17 reactions and 34 genes.
Reactions are grouped by the subsystem they have in other AGORA2 strains.

1. 5-Aminopentanoate:lipoate oxidoreductase (cyclizing), EC 1.4.1.12, 1.21.4.1
   5-Aminopentanoate + Lipoate <-> dihydrolipoate + H+ + D-proline  (cytoplasm)
   Genes: Paeniclostridium_sordellii_JGS6956__.RAST.CDS.2939 or Paeniclostridium_sordellii_JGS6956__.RAST.CDS.2940 or Paeniclostridium_sordellii_JGS6956__.RAST.CDS.2937 or Paeniclostridium_sordellii_JGS6956__.RAST.CDS.2938 or Paeniclostridium_sordellii_JGS6956__.RAST.CDS.2942 or Paeniclostridium_sordellii_JGS6956__.RAST.CDS.2938 or Paeniclostridium_sordellii_JGS6956__.RAST.CDS.2942 or Paeniclostridium_sordellii_JGS6956__.RAST.CDS.2937
   MetaNetX MNXR7652

2. proline racemase, EC 5.1.1.4
   L-proline <-> D-proline  (cytoplasm)
   Genes: Paeniclostridium_sordellii_JGS6956__.RAST.CDS.2936
   MetaNetX MNXR5681

3. 5-deoxyadenosine nuclosidase
   5-Deoxyadenosine + H2O -> 5-deoxyribose + Adenine  (cytoplasm)

4. Adenosylmethionine Decarboxylase, EC 4.1.1.50
   S-Adenosyl-L-methionine + H+ -> S-Adenosylmethioninamine + CO2  (cytoplasm)
   Genes: Paeniclostridium_sordellii_JGS6956__.RAST.CDS.1837
   Rhea 15984; KEGG R00178; MetaNetX MNXR95455

5. Arginine deiminase, EC 3.5.3.6
   L-arginine + H2O -> L-citrulline + Ammonium  (cytoplasm)
   Genes: Paeniclostridium_sordellii_JGS6956__.RAST.CDS.1828 or Paeniclostridium_sordellii_JGS6956__.RAST.CDS.674
   MetaNetX MNXR81722

6. arginine decarboxylase, EC 4.1.1.19
   L-arginine + H+ -> agmatinium(2+) + CO2  (cytoplasm)
   Genes: Paeniclostridium_sordellii_JGS6956__.RAST.CDS.1836
   MetaNetX MNXR778

7. agmatinase, EC 3.5.3.11
   agmatinium(2+) + H2O -> Putrescine + Urea  (cytoplasm)
   Genes: Paeniclostridium_sordellii_JGS6956__.RAST.CDS.1839
   MetaNetX MNXR558

8. urease, EC 3.5.1.5
   H2O + 2 H+ + Urea -> CO2 + 2 Ammonium  (cytoplasm)
   Genes: (Paeniclostridium_sordellii_JGS6956__.RAST.CDS.765 and Paeniclostridium_sordellii_JGS6956__.RAST.CDS.766 and Paeniclostridium_sordellii_JGS6956__.RAST.CDS.767) or (Paeniclostridium_sordellii_JGS6956__.RAST.CDS.769 and unknown gene and Paeniclostridium_sordellii_JGS6956__.RAST.CDS.771 and Paeniclostridium_sordellii_JGS6956__.RAST.CDS.770)
   MetaNetX MNXR84402

9. Carbamate kinase, EC 2.7.2.2
   ATP + CO2 + Ammonium <-> ADP + Carbamoyl phosphate + 2 H+  (cytoplasm)
   Genes: Paeniclostridium_sordellii_JGS6956__.RAST.CDS.1830 or Paeniclostridium_sordellii_JGS6956__.RAST.CDS.676
   MetaNetX MNXR81878

10. L-Erythro-4-Hydroxyglutamate:2-Oxoglutarate Aminotransferase, EC 2.6.1.1
   2-Oxoglutarate + erythro-4-hydroxy-L-glutamate(1-) -> 4-hydroxy-2-oxoglutarate(2-) + L-glutamate  (cytoplasm)
   Genes: Paeniclostridium_sordellii_JGS6956__.RAST.CDS.1513 or Paeniclostridium_sordellii_JGS6956__.RAST.CDS.2329 or Paeniclostridium_sordellii_JGS6956__.RAST.CDS.1477 or Paeniclostridium_sordellii_JGS6956__.RAST.CDS.1100 or Paeniclostridium_sordellii_JGS6956__.RAST.CDS.2873 or Paeniclostridium_sordellii_JGS6956__.RAST.CDS.2627 or Paeniclostridium_sordellii_JGS6956__.RAST.CDS.2805 or Paeniclostridium_sordellii_JGS6956__.RAST.CDS.8 or Paeniclostridium_sordellii_JGS6956__.RAST.CDS.1773
   MetaNetX MNXR33771

11. 2-dehydro-3-deoxy-phosphogluconate aldolase, EC 4.1.2.14
   4-hydroxy-2-oxoglutarate(2-) <-> glyoxylate + Pyruvate  (cytoplasm)
   Genes: Paeniclostridium_sordellii_JGS6956__.RAST.CDS.732 and Paeniclostridium_sordellii_JGS6956__.RAST.CDS.732
   MetaNetX MNXR1487

12. methylthioadenosine nucleosidase, EC 3.2.2.16
   5-Methylthioadenosine + H2O -> 5-Methylthio-D-ribose + Adenine  (cytoplasm)
   Genes: (Paeniclostridium_sordellii_JGS6956__.RAST.CDS.2048 or Paeniclostridium_sordellii_JGS6956__.RAST.CDS.100 or Paeniclostridium_sordellii_JGS6956__.RAST.CDS.2449) and (Paeniclostridium_sordellii_JGS6956__.RAST.CDS.2449 or Paeniclostridium_sordellii_JGS6956__.RAST.CDS.100 or Paeniclostridium_sordellii_JGS6956__.RAST.CDS.2048)
   MetaNetX MNXR3638

13. ornithine cyclodeaminase, EC 4.3.1.12
   Ornithine -> Ammonium + L-proline  (cytoplasm)
   Genes: Paeniclostridium_sordellii_JGS6956__.RAST.CDS.3460
   MetaNetX MNXR83536

14. L-ProlineNADP+ 5-oxidoreductase, EC 1.5.1.2
   NADP+ + L-proline <-> 1-Pyrroline-5-carboxylate + 2 H+ + NADPH  (cytoplasm)
   Genes: Paeniclostridium_sordellii_JGS6956__.RAST.CDS.3534
   MetaNetX MNXR7299

15. L-ProlineNAD+ 5-Oxidoreductase, EC 1.5.1.2, 1.5.99.8
   NAD+ + L-proline -> 1-Pyrroline-5-carboxylate + 2 H+ + NADH  (cytoplasm)
   Genes: Paeniclostridium_sordellii_JGS6956__.RAST.CDS.3534
   Rhea 14108; KEGG R01248; MetaNetX MNXR102303

16. Proline Dehydrogenase, EC 1.5.-.-, 1.5.99.8
   FAD + L-proline -> 1-Pyrroline-5-carboxylate + FADH2 + H+  (cytoplasm)
   KEGG R10507; MetaNetX MNXR103187

17. Proline dehydrogenase (trans-4-Hydroxy-L-proline), EC 1.5.99.8
   trans-4-hydroxy-L-proline + FAD <-> L-1-Pyrroline-3-hydroxy-5-carboxylate + FADH2 + H+  (cytoplasm)
   MetaNetX MNXR85051

Genes: Paeniclostridium_sordellii_JGS6956__.RAST.CDS.2939, Paeniclostridium_sordellii_JGS6956__.RAST.CDS.2940, Paeniclostridium_sordellii_JGS6956__.RAST.CDS.2937, Paeniclostridium_sordellii_JGS6956__.RAST.CDS.2938, Paeniclostridium_sordellii_JGS6956__.RAST.CDS.2942, Paeniclostridium_sordellii_JGS6956__.RAST.CDS.1837, Paeniclostridium_sordellii_JGS6956__.RAST.CDS.1839, Paeniclostridium_sordellii_JGS6956__.RAST.CDS.1828, Paeniclostridium_sordellii_JGS6956__.RAST.CDS.674, Paeniclostridium_sordellii_JGS6956__.RAST.CDS.1836, Paeniclostridium_sordellii_JGS6956__.RAST.CDS.1830, Paeniclostridium_sordellii_JGS6956__.RAST.CDS.676, Paeniclostridium_sordellii_JGS6956__.RAST.CDS.732, Paeniclostridium_sordellii_JGS6956__.RAST.CDS.1513, Paeniclostridium_sordellii_JGS6956__.RAST.CDS.2329, Paeniclostridium_sordellii_JGS6956__.RAST.CDS.1477, Paeniclostridium_sordellii_JGS6956__.RAST.CDS.1100, Paeniclostridium_sordellii_JGS6956__.RAST.CDS.2873, Paeniclostridium_sordellii_JGS6956__.RAST.CDS.2627, Paeniclostridium_sordellii_JGS6956__.RAST.CDS.2805, Paeniclostridium_sordellii_JGS6956__.RAST.CDS.8, Paeniclostridium_sordellii_JGS6956__.RAST.CDS.1773, Paeniclostridium_sordellii_JGS6956__.RAST.CDS.2048, Paeniclostridium_sordellii_JGS6956__.RAST.CDS.100, Paeniclostridium_sordellii_JGS6956__.RAST.CDS.2449, Paeniclostridium_sordellii_JGS6956__.RAST.CDS.3460, Paeniclostridium_sordellii_JGS6956__.RAST.CDS.3534, Paeniclostridium_sordellii_JGS6956__.RAST.CDS.2936, Paeniclostridium_sordellii_JGS6956__.RAST.CDS.765, Paeniclostridium_sordellii_JGS6956__.RAST.CDS.766, Paeniclostridium_sordellii_JGS6956__.RAST.CDS.767, Paeniclostridium_sordellii_JGS6956__.RAST.CDS.769, Paeniclostridium_sordellii_JGS6956__.RAST.CDS.771, Paeniclostridium_sordellii_JGS6956__.RAST.CDS.770